Organism: Thermochromatium tepidum ATCC 43061. Proteins placed by automatic annotation (unreviewed entries).

Sub-pathway: phosphatidylglycerol from CDP-diacylglycerol
Step 2 of 2: phosphatidylglycerophosphatase (EC 3.1.3.27). Genes: E6P07_01665 (A0A6I6EA42)
  a 1,2-diacyl-sn-glycero-3-phospho-(1'-sn-glycero-3'-phosphate) + H2O = a 1,2-diacyl-sn-glycero-3-phospho-(1'-sn-glycerol) + phosphate [RHEA:33751]

Pathway: phosphatidylglycerol biosynthesis (phospholipid metabolism) in Thermochromatium tepidum ATCC 43061.
